Organism: Candidatus Atelocyanobacterium thalassa isolate ALOHA. Proteins placed by automatic annotation (unreviewed entries).

Member: ferredoxin:protochlorophyllide reductase (ATP-dependent) (EC 1.3.7.7). Genes: chlB (UCYN_05200, D3EP49), chlL (UCYN_07810, D3EPS4), chlN (UCYN_07820, D3EPS5)
  chlorophyllide a + oxidized 2[4Fe-4S]-[ferredoxin] + 2 ADP + 2 phosphate = protochlorophyllide a + reduced 2[4Fe-4S]-[ferredoxin] + 2 ATP + 2 H2O [RHEA:28202]
Member: magnesium-protoporphyrin IX monomethyl ester (oxidative) cyclase (EC 1.14.13.81). Genes: acsF (UCYN_08810, D3EQ15), acsF (UCYN_11800, D3EQU9)
  Mg-protoporphyrin IX 13-monomethyl ester + 3 NADPH + 3 O2 + 2 H(+) = 3,8-divinyl protochlorophyllide a + 3 NADP(+) + 5 H2O [RHEA:33235]

Pathway: chlorophyll biosynthesis (light-independent) (porphyrin-containing compound metabolism) in Candidatus Atelocyanobacterium thalassa isolate ALOHA.
